Pathway: MAPK signaling pathway - Salmo trutta (river trout) (part 2 of 2)
KEGG pathway stru04010
Organism: Salmo trutta (river trout) (Eukaryotes > Animals > Fishes > other Teleostei)
Projected from a reference pathway through KEGG orthologs, so not all of it need apply to this organism.

Genes
* map3k12 (115166196): mitogen-activated protein kinase kinase kinase 12-like isoform X1 [K04423; EC 2.7.11.25]
* 115166217: voltage-dependent calcium channel L type alpha-1D [K04851]
* fgf16 (115166269): fibroblast growth factor 16 [K04358]
* 115166291: dual specificity protein phosphatase 1 [K21278; EC 3.1.3.16, 3.1.3.48]
* 115166326: MAP kinase-activated protein kinase 2-like isoform X1 [K04443; EC 2.7.11.1]
* ngfa (115166403): nerve growth factor, beta [K02582]
* 115166441: LOW QUALITY PROTEIN: filamin-A-like [K04437]
* 115166484: voltage-dependent calcium channel L type alpha-1F [K04853]
* traf6 (115166780): TNF receptor-associated factor 6 [K03175; EC 2.3.2.27]
* map2k5 (115166795): dual specificity mitogen-activated protein kinase kinase 5 [K04463; EC 2.7.12.2]
* 115166962: fibroblast growth factor 7-like [K04358]
* 115167085: Ras-related protein R-Ras2 [K07830]
* 115167112: brain-derived neurotrophic factor [K04355]
* 115167216: tumor necrosis factor receptor type 1-associated DEATH domain protein [K03171]
* fgf19 (115167493): fibroblast growth factor 19-like [K22603]
* 115167494: fibroblast growth factor 4B-like isoform X1 [K04358]
* fgf3 (115167495): fibroblast growth factor 3-like [K04358]
* 115167514: putative fibroblast growth factor 1 [K18496]
* 115167623: mitogen-activated protein kinase 8 interacting protein 1 [K04434]
* 115167807: voltage-dependent calcium channel beta-3 [K04864]
* 115167827: voltage-dependent calcium channel L type alpha-1S [K04857]
* 115167852: receptor tyrosine-protein kinase erbB-3-like isoform X1 [K05084; EC 2.7.10.1]
* 115168011: nuclear receptor subfamily 4 group A member 1 [K04465]
* 115168039: Ras-related protein Rap-1A [K04353]
* 115168069: voltage-dependent calcium channel L type alpha-1F [K04853]
* 115168105: cell division control protein 42 homolog isoform X1 [K04393]
* epha2b (115168209): ephrin type-A receptor 2-like [K05103; EC 2.7.10.1]
* 115168317: voltage-dependent calcium channel L type alpha-1D [K04851]
* 115168347: mitogen-activated protein kinase kinase kinase 12-like isoform X1 [K04423; EC 2.7.11.25]
* 115168390: dual specificity protein phosphatase [K04459; EC 3.1.3.16, 3.1.3.48]
* 115168396: RAF proto-oncogene serine/threonine-protein kinase-like isoform X1 [K04366; EC 2.7.11.1]
* 115168456: MAP kinase-activated protein kinase 2-like isoform X1 [K04443; EC 2.7.11.1]
* elk1 (115168566): ETS domain-containing protein Elk-1 [K04375]
* 115168612: tyrosine-protein phosphatase non-receptor type 7 [K18019; EC 3.1.3.48]
* 115168683: heat shock 70 kDa protein isoform X1 [K03283]
* irak1 (115168732): interleukin-1 receptor-associated kinase 1 isoform X1 [K04730; EC 2.7.11.1]
* 115168741: NF-kappa-B essential modulator-like [K07210]
* flna (115168746): filamin-A-like [K04437]
* vegfba (115168826): vascular endothelial growth factor A-like [K05448]
* 115168910: voltage-dependent calcium channel alpha-2/delta-3 [K04860]
* tgfb5 (115168917): transforming growth factor beta-2 proprotein-like [K13376]
* 115169006: mitogen-activated protein kinase 14A-like isoform X1 [K04441; EC 2.7.11.24]
* mapk14a (115169019): mitogen-activated protein kinase 14A isoform X1 [K04441; EC 2.7.11.24]
* ppp3cb (115169125): serine/threonine-protein phosphatase 2B catalytic subunit [K04348; EC 3.1.3.16]
* 115169168: mitogen-activated protein kinase kinase kinase 20-like [K04424; EC 2.7.11.25]
* 115169288: insulin receptor-like [K04527; EC 2.7.10.1]
* 115169411: dual specificity mitogen-activated protein kinase kinase 2-like [K04369; EC 2.7.12.2]
* 115169534: transcription factor AP-1 [K04448]
* 115169555: epidermal growth factor receptor-like [K04361; EC 2.7.10.1]
* 115169613: voltage-dependent calcium channel R type alpha-1E [K04852]
* 115169621: cAMP-dependent protein kinase catalytic subunit beta-like isoform X1 [K04345; EC 2.7.11.11]
* 115169694: TGF-beta receptor type-1-like isoform X1 [K04674; EC 2.7.11.30]
* 115169910: cytosolic phospholipase A2 [K16342; EC 3.1.1.4]
* 115169945: transcription factor jun-D [K04449]
* 115169981: artemin [K25415]
* 115169986: growth arrest and DNA damage-inducible protein GADD45 alpha-like [K04402]
* 115169987: guanine nucleotide-binding protein G(I)/G(S)/G(O) subunit gamma-12 [K04347]
* 115170583: Rap guanine nucleotide exchange factor 2 [K08018]
* 115170706: voltage-dependent calcium channel P/Q type alpha-1A [K04344]
* 115170710: voltage-dependent calcium channel T type alpha-1I [K04856]
* 115170724: platelet derived growth factor C/D [K05450]
* mapk8ip3 (115170743): C-Jun-amino-terminal kinase-interacting protein 3 isoform X1 [K04436]
* rras (115170759): ras-related protein R-Ras [K07830]
* 115170800: mitogen-activated protein kinase 1-like [K04371; EC 2.7.11.24]
* 115170822: serine/threonine-protein kinase NLK2-like [K04468; EC 2.7.11.24]
* 115170827: serine/threonine-protein kinase TAO2-like isoform X1 [K04429; EC 2.7.11.1]
* 115170922: cyclic AMP-dependent transcription factor ATF-4 [K04374]
* 115170943: microtubule-associated protein tau-like isoform X1 [K04380]
* 115171068: voltage-dependent calcium channel beta-1 [K04862]
* 115171104: heat shock 70 kDa protein-like [K03283]
* 115171105: heat shock 70 kDa protein-like [K03283]
* 115171147: mitogen-activated protein kinase kinase kinase 14-like isoform X1 [K04466; EC 2.7.11.25]
* fgf24 (115171213): fibroblast growth factor 18-like isoform X1 [K04358]
* 115171295: fibroblast growth factor 2-like [K18497]
* 115171377: growth factor receptor-bound protein 2 [K04364]
* 115171440: dual specificity mitogen-activated protein kinase kinase 4-like isoform X1 [K04430; EC 2.7.12.2]
* 115171460: Ras-related C3 botulinum toxin substrate 2 [K07860]
* 115171467: voltage-dependent calcium channel gamma-2 [K04867]
* 115171523: mitogen-activated protein kinase kinase kinase 3-like [K04421; EC 2.7.11.25]
* 115171538: tumor necrosis factor receptor superfamily member 16-like [K02583]
* 115171557: cAMP-dependent protein kinase catalytic subunit alpha isoform X1 [K04345; EC 2.7.11.11]
* 115171654: Ras-related C3 botulinum toxin substrate 1 [K04392]
* 115171657: voltage-dependent calcium channel gamma-5 [K04870]
* prkcab (115171658): protein kinase C alpha type-like [K02677; EC 2.7.11.13]
* 115171687: voltage-dependent calcium channel gamma-1 [K04866]
* 115171688: voltage-dependent calcium channel gamma-4 [K04869]
* 115171744: guanine nucleotide-binding protein G(I)/G(S)/G(O) subunit gamma-12 [K04347]
* 115171767: platelet-derived growth factor subunit A-like [K04359]
* 115171844: dual specificity mitogen-activated protein kinase kinase 6 [K04433; EC 2.7.12.2]
* 115171866: GTPase KRas [K07827]
* 115171935: Ras-related C3 botulinum toxin substrate 3 [K07861]
* rps6ka5 (115172062): ribosomal protein S6 kinase alpha-5-like [K04445; EC 2.7.11.1]
* 115172467: ragulator complex protein LAMTOR3 [K04370]
* 115172536: protein phosphatase 1A [K04457; EC 3.1.3.16]
* 115172588: placenta growth factor [K16859]
* 115172608: proto-oncogene protein c-fos [K04379]
* 115172609: vascular endothelial growth factor receptor kdr-like [K05096; EC 2.7.10.1]
* 115172613: transforming growth factor beta-3 [K13377]
* 115172632: RAS guanyl-releasing protein 1 [K04350]
* 115172642: protein max isoform X1 [K04453]
* 115172667: RAC-alpha serine/threonine-protein kinase-like [K04456; EC 2.7.11.1]
* 115172787: mitogen-activated protein kinase kinase kinase 7-like [K04427; EC 2.7.11.25]
* 115172888: ribosomal protein S6 kinase 2 alpha-like isoform X1 [K04373; EC 2.7.11.1]
* sos2 (115172982): son of sevenless homolog 2 [K03099]
* map3k9 (115172999): mitogen-activated protein kinase kinase kinase 9 [K04417; EC 2.7.11.25]
* 115173049: M-phase inducer phosphatase 1 [K05866; EC 3.1.3.48]
* 115173258: angiopoietin 2 [K05466]
* 115173276: ephrin-A3-like [K05462]
* 115173277: ephrin-A1-like [K05462]
* 115173307: TGF-beta receptor type-2-like [K04388; EC 2.7.11.30]
* 115173310: nuclear factor NF-kappa-B p105 subunit [K02580]
* nfatc1 (115173373): nuclear factor of activated T-cells, cytoplasmic 1 [K04446]
* angpt1 (115173419): angiopoietin 1 [K05465]
* 115173496: voltage-dependent calcium channel gamma-7 [K04872]
* 115173498: voltage-dependent calcium channel gamma-8 [K04873]
* 115173499: voltage-dependent calcium channel gamma-6 [K04871]
* 115173517: cell division control protein 42 homolog isoform X1 [K04393]
* fgf18a (115173540): fibroblast growth factor 18-like isoform X1 [K04358]
* 115173542: death-associated protein 6 [K02308]
* 115173759: stathmin-like [K04381]
* tnfa (115174125): tumor necrosis factor-like [K03156]
* pdgfrb (115174164): platelet-derived growth factor receptor beta-like isoform X1 [K05089; EC 2.7.10.1]
* csf1ra (115174185): macrophage colony-stimulating factor 1 receptor 1-like isoform X1 [K05090; EC 2.7.10.1]
* 115174504: placenta growth factor [K16859]
* 115174527: mitogen-activated protein kinase 9-like isoform X1 [K04440; EC 2.7.11.24]
* ppm1ab (115174666): protein phosphatase 1A [K04457; EC 3.1.3.16]
* 115174690: vascular endothelial growth factor A-A-like isoform X1 [K05448]
* 115174699: RAC-alpha serine/threonine-protein kinase isoform X1 [K04456; EC 2.7.11.1]
* 115174881: mitogen-activated protein kinase kinase kinase 5-like isoform X1 [K04426; EC 2.7.11.25]
* 115174890: TAK1-binding protein 2 [K04404]
* 115174914: mitogen-activated protein kinase kinase kinase 7-like isoform X1 [K04427; EC 2.7.11.25]
* 115174944: mitogen-activated protein kinase kinase kinase kinase 4-like isoform X1 [K04407; EC 2.7.11.1]
* 115175002: dual specificity protein phosphatase 10 [K20216; EC 3.1.3.16, 3.1.3.48]
* 115175134: protein max isoform X1 [K04453]
* 115175155: transforming growth factor beta-3 [K13377]
* 115175159: proto-oncogene protein c-fos [K04379]
* 115175160: proto-oncogene protein c-fos [K04379]
* 115175311: tumor necrosis factor-like [K03156]
* 115175337: stathmin-like [K04381]
* 115175507: vascular endothelial growth factor A-A-like isoform X1 [K05448]
* 115175550: transforming growth factor beta-2 proprotein-like [K13376]
* 115175714: stathmin-like [K04381]
* 115175928: death-associated protein 6 [K02308]
* 115175951: cell division control protein 42 homolog [K04393]
* 115175995: angiopoietin 1 [K05465]
* 115176037: TGF-beta receptor type-2-like isoform X1 [K04388; EC 2.7.11.30]
* 115176073: ephrin-A1-like [K05462]
* 115176075: ephrin-A3-like [K05462]
* 115176114: nuclear factor of activated T-cells, cytoplasmic 1 [K04446]
* 115176121: nuclear factor of activated T-cells, cytoplasmic 1 [K04446]
* 115176178: voltage-dependent calcium channel gamma-8 [K04873]
* 115176186: voltage-dependent calcium channel gamma-7 [K04872]
* 115176189: voltage-dependent calcium channel gamma-6 [K04871]
* stk3 (115176248): serine/threonine-protein kinase 3 isoform X1 [K04412]
* angpt2b (115176279): angiopoietin 2 [K05466]
* 115176713: voltage-dependent calcium channel gamma-6 [K04871]
* tnfrsf1a (115176742): tumor necrosis factor receptor superfamily member 1A-like [K03158]
* 115176866: voltage-dependent calcium channel gamma-8 [K04873]
* 115176881: angiopoietin 1 [K05465]
* 115176896: mitogen-activated protein kinase kinase kinase 5-like [K04426; EC 2.7.11.25]
* 115176899: high affinity nerve growth factor receptor-like [K03176; EC 2.7.10.1]
* 115177194: mitogen-activated protein kinase kinase kinase 5-like [K04426; EC 2.7.11.25]
* 115177242: voltage-dependent calcium channel gamma-7 [K04872]
* 115177327: nuclear factor of activated T-cells, cytoplasmic 1 [K04446]
* 115177416: transforming growth factor beta-2 proprotein-like [K13376]
* 115177426: vascular endothelial growth factor A-A isoform X1 [K05448]
* 115177446: ephrin-A1-like [K05462]
* stmn1b (115177455): stathmin-like [K04381]
* 115177487: cell division control protein 42 homolog [K04393]
* 115177589: serine/threonine-protein phosphatase 2B regulatory subunit [K06268]
* 115177626: protein kinase C alpha type-like [K02677; EC 2.7.11.13]
* 115177669: guanine nucleotide-binding protein subunit alpha-12 [K04346]
* 115177728: growth factor receptor-bound protein 2 [K04364]
* 115177744: putative uncharacterized protein DDB_G0291608 isoform X1 [K17386]
* 115177914: voltage-dependent calcium channel gamma-2 [K04867]
* 115177916: persephin [K25416]
* 115178040: dual specificity protein phosphatase [K04459; EC 3.1.3.16, 3.1.3.48]
* 115178177: voltage-dependent calcium channel gamma-5 [K04870]
* 115178289: dual specificity mitogen-activated protein kinase kinase 7-like isoform X1 [K04431; EC 2.7.12.2]
* 115178293: voltage-dependent calcium channel gamma-4 [K04869]
* 115178387: cAMP-dependent protein kinase catalytic subunit alpha-like [K04345; EC 2.7.11.11]
* 115178403: high affinity nerve growth factor receptor-like [K03176; EC 2.7.10.1]
* 115178423: voltage-dependent calcium channel gamma-1 [K04866]
* atf4a (115178533): cyclic AMP-dependent transcription factor ATF-4 [K04374]
* 115178537: fibroblast growth factor 8b-like [K04358]
* 115178656: platelet-derived growth factor subunit A-like [K04359]
* 115178760: RAC-gamma serine/threonine-protein kinase-like [K04456; EC 2.7.11.1]
* 115178772: son of sevenless [K03099]
* 115178837: TAK1-binding protein 1 [K04403]
* 115178844: mitogen-activated protein kinase kinase kinase kinase 3-like isoform X1 [K04406; EC 2.7.11.1]
* 115178896: serum response factor [K04378]
* 115179118: mitogen-activated protein kinase kinase kinase 2-like [K04420; EC 2.7.11.25]
* 115179161: Ras-related protein M-Ras [K07831]
* 115179194: receptor tyrosine-protein kinase erbB-4-like [K05085; EC 2.7.10.1]
* 115179349: voltage-dependent calcium channel beta-4 [K04865]
* 115179700: ephrin-A2-like isoform X1 [K05462]
* 115180143: hepatocyte growth factor-like [K05460]
* 115180302: mitogen-activated protein kinase 11-like isoform X1 [K04441; EC 2.7.11.24]
* 115180347: fibroblast growth factor 4B-like [K04358]
* 115180375: mitogen-activated protein kinase 12-like [K04441; EC 2.7.11.24]
* 115180376: fibroblast growth factor 23-like [K22428]
* 115180501: insulin-like growth factor 1 [K05459]
* 115180504: voltage-dependent calcium channel alpha-2/delta-1 [K04858]
* 115181662: guanine nucleotide-binding protein subunit alpha-12 [K04346]
* 115181703: cAMP-dependent protein kinase catalytic subunit alpha [K04345; EC 2.7.11.11]
* 115181928: voltage-dependent calcium channel gamma-3 [K04868]
* 115181935: protein kinase C beta type-like isoform X1 [K19662; EC 2.7.11.13]
* 115182047: Ras-related protein Rap-1B [K07836]
* 115182227: voltage-dependent calcium channel gamma-3 [K04868]
* 115182231: protein kinase C beta type isoform X1 [K19662; EC 2.7.11.13]
* 115182326: ephrin-A1-like [K05462]
* 115182685: insulin-like growth factor 1 receptor [K05087; EC 2.7.10.1]
* 115182953: Ras-related protein Rap-1B [K07836]
* 115183113: fibroblast growth factor receptor 3-like isoform X1 [K05094; EC 2.7.10.1]
* 115183182: serine/threonine-protein kinase B-raf-like isoform X1 [K04365; EC 2.7.11.1]
* 115183286: dual specificity mitogen-activated protein kinase kinase 5-like [K04463; EC 2.7.12.2]
* 115183708: serine/threonine-protein kinase B-raf-like isoform X1 [K04365; EC 2.7.11.1]
* 115183765: fibroblast growth factor 16-like [K04358]
* 115185212: cell division control protein 42 homolog [K04393]
* 115185329: angiopoietin 1 [K05465]
* 115186229: voltage-dependent calcium channel T type alpha-1H [K04855]
* 115186266: vascular endothelial growth factor C/D [K05449]
* 115187671: tumor necrosis factor receptor superfamily member 16-like [K02583]
* 115187672: tumor necrosis factor receptor superfamily member 16-like [K02583]
* 115187990: tumor necrosis factor receptor superfamily member 1A-like [K03158]
* 115188038: angiopoietin 2 [K05466]
* 115188175: cell division control protein 42 homolog [K04393]
* 115188709: voltage-dependent calcium channel gamma-6 [K04871]
* 115188716: voltage-dependent calcium channel gamma-8 [K04873]
* 115188765: vascular endothelial growth factor C/D [K05449]
* 115189765: dual specificity protein phosphatase [K04459; EC 3.1.3.16, 3.1.3.48]
* ntf3 (115189793): neurotrophin 3 [K04356]
* 115189817: neurotrophin 3 [K04356]
* dusp16 (115189857): dual specificity protein phosphatase [K04459; EC 3.1.3.16, 3.1.3.48]
* 115189934: voltage-dependent calcium channel alpha-2/delta-4 [K04861]
* ptprr (115189940): receptor-type tyrosine-protein phosphatase R [K04458; EC 3.1.3.48]
* 115189942: voltage-dependent calcium channel alpha-2/delta-4 [K04861]
* efna4 (115190049): ephrin-A4-like [K05462]
* 115190165: insulin [K04526]
* flt4 (115190173): vascular endothelial growth factor receptor 3 [K05097; EC 2.7.10.1]
* 115190177: dual specificity protein phosphatase [K04459; EC 3.1.3.16, 3.1.3.48]
* 115190784: mast/stem cell growth factor receptor kita-like isoform X1 [K05091; EC 2.7.10.1]
* 115190837: mast/stem cell growth factor receptor kita-like [K05091; EC 2.7.10.1]
* 115190950: serine/threonine-protein kinase 3-like isoform X1 [K04412]
* 115191199: voltage-dependent calcium channel P/Q type alpha-1A [K04344]
* 115191501: fibroblast growth factor 20-like [K04358]
* vegfab (115191647): vascular endothelial growth factor A-A-like isoform X1 [K05448]
* 115191682: fibroblast growth factor 20-like [K04358]
* 115191758: RAC-alpha serine/threonine-protein kinase isoform X1 [K04456; EC 2.7.11.1]
* 115191832: vascular endothelial growth factor C/D [K05449]
* casp3a (115192071): caspase 3 [K02187; EC 3.4.22.56]
* 115192091: dual specificity protein phosphatase 3 [K17614; EC 3.1.3.16, 3.1.3.48]
* 115192107: mitogen-activated protein kinase 8 interacting protein 3 [K04436]
* 115192116: Ras-related protein R-Ras2 [K07830]
* 115192138: mitogen-activated protein kinase 1-like [K04371; EC 2.7.11.24]
* 115192155: serine/threonine-protein kinase NLK2-like [K04468; EC 2.7.11.24]
* 115192158: serine/threonine-protein kinase TAO2-like isoform X1 [K04429; EC 2.7.11.1]
* 115192162: insulin receptor-like [K04527; EC 2.7.10.1]
* 115192191: cytosolic phospholipase A2 [K16342; EC 3.1.1.4]
* 115192311: artemin [K25415]
* 115192326: growth arrest and DNA damage-inducible protein GADD45 alpha [K04402]
* 115192327: guanine nucleotide-binding protein G(I)/G(S)/G(O) subunit gamma-12 [K04347]
* kdr (115192384): vascular endothelial growth factor receptor 2 isoform X1 [K05098; EC 2.7.10.1]
* kita (115192385): mast/stem cell growth factor receptor Kit isoform X1 [K05091; EC 2.7.10.1]
* pdgfra (115192386): platelet-derived growth factor receptor alpha-like [K04363; EC 2.7.10.1]
* 115192441: transcription factor AP-1 [K04448]
* 115192444: tumor necrosis factor ligand superfamily member 6 isoform X1 [K04389]
* 115192489: voltage-dependent calcium channel R type alpha-1E [K04852]
* 115192529: serine/threonine-protein kinase PAK 2 [K04410; EC 2.7.11.1]
* 115192546: MAP kinase-interacting serine/threonine-protein kinase 2-like [K04372; EC 2.7.11.1]
* 115192626: dual specificity mitogen-activated protein kinase kinase 2-like [K04369; EC 2.7.12.2]
* 115192647: fibroblast growth factor 10-like [K04358]
* 115192701: voltage-dependent calcium channel alpha-2/delta-4 [K04861]
* 115192770: tyrosine-protein phosphatase non-receptor type 5 [K18018; EC 3.1.3.48]
* 115192771: dual specificity protein phosphatase [K04459; EC 3.1.3.16, 3.1.3.48]
* map2k1 (115192967): dual specificity mitogen-activated protein kinase kinase 1 [K04368; EC 2.7.12.2]
* 115193471: nuclear factor of kappa light polypeptide gene enhancer in B-cells 2 [K04469]
* 115193621: mitogen-activated protein kinase kinase kinase kinase 3-like isoform X1 [K04406; EC 2.7.11.1]
* 115193754: tumor necrosis factor receptor superfamily member 6-like isoform X1 [K04390]
* rasgrp3 (115193819): RAS guanyl-releasing protein 3 [K12362]
* pla2g4f.1 (115193835): cytosolic phospholipase A2 zeta [K16342; EC 3.1.1.4]
* fgf8a (115193861): fibroblast growth factor 8 isoform X1 [K04358]
* 115193987: mitogen-activated protein kinase kinase kinase 5-like [K04426; EC 2.7.11.25]
* 115194003: TAK1-binding protein 2 [K04404]
* ret (115194005): proto-oncogene tyrosine-protein kinase receptor Ret-like isoform X1 [K05126; EC 2.7.10.1]
* 115194041: mitogen-activated protein kinase 8-like isoform X1 [K04440; EC 2.7.11.24]
* 115194063: serum response factor [K04378]
* 115194075: fibroblast growth factor receptor 2-like isoform X1 [K05093; EC 2.7.10.1]
* ecsit (115194137): evolutionarily conserved signaling intermediate in Toll pathway, mitochondrial [K04405]
* map4k2 (115194142): mitogen-activated protein kinase kinase kinase kinase 2-like isoform X1 [K04414; EC 2.7.11.1]
* 115194151: RAS guanyl-releasing protein 2 [K12361]
* 115194154: mitogen-activated protein kinase kinase kinase 11-like [K04419; EC 2.7.11.25]
* 115194158: transcription factor p65 [K04735]
* 115194175: cellular tumor antigen p53 [K04451]
* ppp3ca (115194217): serine/threonine-protein phosphatase 2B catalytic subunit alpha isoform isoform X1 [K04348; EC 3.1.3.16]
* map3k7 (115194264): mitogen-activated protein kinase kinase kinase 7 isoform X1 [K04427; EC 2.7.11.25]
* 115194414: cytosolic phospholipase A2 [K16342; EC 3.1.1.4]
* 115194416: cytosolic phospholipase A2 [K16342; EC 3.1.1.4]
* 115194417: cytosolic phospholipase A2 [K16342; EC 3.1.1.4]
* 115194418: cytosolic phospholipase A2 [K16342; EC 3.1.1.4]
* 115194627: beta-arrestin [K04439]
* 115195154: ephrin-A2-like [K05462]
* 115195269: uncharacterized protein LOC115195269 [K05096; EC 2.7.10.1]
* map3k22 (115195304): mitogen-activated protein kinase kinase kinase 3-like isoform X1 [K04421; EC 2.7.11.25]
* myd88 (115195308): myeloid differentiation primary response protein MyD88 [K04729]
* 115195550: melanoma receptor tyrosine-protein kinase-like [K04361; EC 2.7.10.1]
* 115195639: TGF-beta receptor type-1-like isoform X1 [K04674; EC 2.7.11.30]
* 115195764: Myc proto-oncogene protein [K04377]
* cacnb2a (115195803): voltage-dependent L-type calcium channel subunit beta-2 isoform X1 [K04863]
* 115195881: mitogen-activated protein kinase kinase kinase 8-like [K04415; EC 2.7.11.25]
* dusp10 (115195957): dual specificity protein phosphatase 10 [K20216; EC 3.1.3.16, 3.1.3.48]
* 115196009: Ras-related protein M-Ras [K07831]
* 115196032: mitogen-activated protein kinase kinase kinase 2-like [K04420; EC 2.7.11.25]
* 115196134: mitogen-activated protein kinase kinase kinase kinase 4-like isoform X1 [K04407; EC 2.7.11.1]
* 115196222: serine/threonine-protein kinase PAK 2-like [K04410; EC 2.7.11.1]
* 115196317: cyclic AMP-dependent transcription factor ATF-4 [K04374]
* 115196447: microtubule-associated protein tau-like isoform X1 [K04380]
* 115196466: receptor tyrosine-protein kinase erbB-4-like [K05085; EC 2.7.10.1]
* 115196485: voltage-dependent calcium channel beta-4 [K04865]
* 115196688: fibroblast growth factor 3-like [K04358]
* 115196709: hepatocyte growth factor-like isoform X1 [K05460]
* rasgrf1 (115196733): Ras-specific guanine nucleotide-releasing factor 1 [K04349]
* igf1ra (115196778): insulin-like growth factor 1 receptor [K05087; EC 2.7.10.1]
* 115196908: voltage-dependent calcium channel P/Q type alpha-1A [K04344]
* irak4 (115196945): interleukin-1 receptor-associated kinase 4 isoform X1 [K04733; EC 2.7.11.1]
* 115196999: voltage-dependent calcium channel alpha-2/delta-4 [K04861]
* 115197045: tyrosine-protein phosphatase non-receptor type 5 [K18018; EC 3.1.3.48]
* 115197046: dual specificity protein phosphatase [K04459; EC 3.1.3.16, 3.1.3.48]
* igf2b (115197190): insulin-like growth factor II [K13769]
* mapk8ip2 (115197259): C-Jun-amino-terminal kinase-interacting protein 2 isoform X1 [K04435]
* 115197299: GTPase HRas [K02833]
* 115197360: GTPase KRas [K07827]
* 115197396: mitogen-activated protein kinase 12-like isoform X1 [K04441; EC 2.7.11.24]
* 115197441: fibroblast growth factor 6-like [K04358]
* 115197444: fibroblast growth factor 23-like [K22428]
* 115197491: voltage-dependent calcium channel beta-1 [K04862]
* nfatc3b (115197507): nuclear factor of activated T-cells, cytoplasmic 3 [K17333]
* met (115197549): hepatocyte growth factor receptor-like isoform X1 [K05099; EC 2.7.10.1]
* dusp6 (115197553): dual specificity protein phosphatase 6 [K21946; EC 3.1.3.16, 3.1.3.48]
* kitlga (115197559): KIT ligand [K05461]
* 115197590: mitogen-activated protein kinase 8 interacting protein 1 [K04434]
* 115197602: fibroblast growth factor 4B-like [K04358]
* 115197760: voltage-dependent calcium channel alpha-2/delta-1 [K04858]
* 115197763: heat shock 70 kDa protein-like [K03283]
* 115197774: heat shock 70 kDa protein-like [K03283]
* 115197784: heat shock 70 kDa protein-like [K03283]
* 115197794: heat shock 70 kDa protein [K03283]
* 115197807: heat shock 70 kDa protein [K03283]
* 115197823: heat shock 70 kDa protein [K03283]
* 115197839: LOW QUALITY PROTEIN: heat shock 70 kDa protein-like [K03283]
* 115197855: heat shock 70 kDa protein [K03283]
* 115197927: fibroblast growth factor 23-like [K22428]
* 115198150: mitogen-activated protein kinase kinase kinase kinase 2-like isoform X1 [K04414; EC 2.7.11.1]
* 115198160: RAS guanyl-releasing protein 2 [K12361]
* 115198161: mitogen-activated protein kinase kinase kinase 11-like [K04419; EC 2.7.11.25]
* rela (115198165): transcription factor p65 [K04735]
* 115198177: cellular tumor antigen p53 isoform X1 [K04451]
* 115198233: serine/threonine-protein phosphatase 2B catalytic subunit [K04348; EC 3.1.3.16]
* 115198333: mitogen-activated protein kinase kinase kinase 14-like [K04466; EC 2.7.11.25]
* arrb2b (115198575): beta-arrestin [K04439]
* 115198903: mitogen-activated protein kinase 11-like [K04441; EC 2.7.11.24]
* 115198904: mitogen-activated protein kinase 12-like isoform X1 [K04441; EC 2.7.11.24]
* 115198918: fibroblast growth factor 23-like [K22428]
* 115198919: fibroblast growth factor 4B-like [K04358]
* 115198940: insulin-like growth factor 1 [K05459]
* 115199102: voltage-dependent calcium channel alpha-2/delta-1 [K04858]
* 115199105: hepatocyte growth factor-like [K05460]
* 115199655: fibroblast growth factor 10-like [K04358]
* 115199675: fibroblast growth factor 5-like [K04358]
* 115199712: MAP kinase-activated protein kinase 5-like isoform X1 [K04442; EC 2.7.11.1]
* 115199764: Ras GTPase-activating protein 1 [K04352]
* mef2cb (115199769): MADS-box transcription enhancer factor 2C [K04454]
* 115199819: BDNF/NT-3 growth factors receptor-like isoform X1 [K04360; EC 2.7.10.1]
* 115199912: voltage-dependent calcium channel N type alpha-1B [K04849]
* 115199920: fibroblast growth factor 17-like isoform X1 [K04358]
* fgfr1a (115200093): fibroblast growth factor receptor 1-A-like isoform X1 [K04362; EC 2.7.10.1]
* ikbkb (115200286): inhibitor of nuclear factor kappa-B kinase subunit beta [K07209; EC 2.7.11.10]
* dusp2 (115200320): dual specificity protein phosphatase [K04459; EC 3.1.3.16, 3.1.3.48]
* ppp3cca (115200380): serine/threonine-protein phosphatase 2B catalytic subunit [K04348; EC 3.1.3.16]
* 115200393: serine/threonine-protein kinase A-Raf-like isoform X1 [K08845; EC 2.7.11.1]
* 115200447: growth arrest and DNA damage-inducible protein GADD45 gamma [K04402]
* 115200448: ephrin-A5b-like isoform X1 [K05462]
* 115200508: LOW QUALITY PROTEIN: serine/threonine-protein kinase TAO3-like [K04429; EC 2.7.11.1]
* il1b (115200532): interleukin-1 beta [K04519]
* 115200671: mitogen-activated protein kinase 1-like [K04371; EC 2.7.11.24]
* 115200875: mitogen-activated protein kinase kinase kinase 4-like [K04428; EC 2.7.11.25]
* 115201018: inhibitor of nuclear factor kappa-B kinase subunit alpha-like [K04467; EC 2.7.11.10]
* 115201063: dual specificity protein phosphatase 3 [K17614; EC 3.1.3.16, 3.1.3.48]
* 115201108: mitogen-activated protein kinase 8-like isoform X1 [K04440; EC 2.7.11.24]
* 115201189: protein phosphatase 1B [K04461; EC 3.1.3.16]
* cacna1g (115201237): voltage-dependent T-type calcium channel subunit alpha-1G isoform X1 [K04854]
* map2k4b (115201273): dual specificity mitogen-activated protein kinase kinase 4-like isoform X1 [K04430; EC 2.7.12.2]
* 115201416: Ras-related C3 botulinum toxin substrate 1 [K04392]
* rac3b (115201417): ras-related C3 botulinum toxin substrate 3 isoform X1 [K07861]
* map3k21 (115201486): mitogen-activated protein kinase kinase kinase 21-like isoform X1 [K17534; EC 2.7.11.25]
* akt3a (115201509): RAC-gamma serine/threonine-protein kinase isoform X1 [K04456; EC 2.7.11.1]
* ppm1ba (115201522): protein phosphatase 1B isoform X1 [K04461; EC 3.1.3.16]
* 115201617: angiopoietin 2 [K05466]
* 115201621: ribosomal protein S6 kinase alpha-2 isoform X1 [K04373; EC 2.7.11.1]
* 115201695: dual specificity mitogen-activated protein kinase kinase 6-like [K04433; EC 2.7.12.2]
* 115201738: serine/threonine-protein phosphatase 2B regulatory subunit [K06268]
* grb2b (115201822): growth factor receptor-bound protein 2 [K04364]
* 115202198: vascular endothelial growth factor C/D [K05449]
* 115202690: fibroblast growth factor 3-like [K04358]
* 115202691: fibroblast growth factor 4B-like [K04358]
* 115202704: dual specificity mitogen-activated protein kinase kinase 4-like isoform X1 [K04430; EC 2.7.12.2]
* 115202749: growth arrest and DNA damage-inducible protein GADD45 gamma-like [K04402]
* 115202750: growth arrest and DNA damage-inducible protein GADD45 gamma-like [K04402]
* 115202895: Ras-related C3 botulinum toxin substrate 2 [K07860]
* 115202953: voltage-dependent calcium channel gamma-2 [K04867]
* 115203119: tumor necrosis factor receptor type 1-associated DEATH domain protein [K03171]
* 115203218: brain-derived neurotrophic factor [K04355]
* 115203241: Ras-related protein R-Ras2 [K07830]
* nfatc3a (115203318): nuclear factor of activated T-cells, cytoplasmic 3 [K17333]
* 115203351: fibroblast growth factor 7-like [K04358]
* 115203637: TNF receptor-associated factor 6 [K03175; EC 2.3.2.27]
* 115203659: insulin-like growth factor 1 receptor isoform X1 [K05087; EC 2.7.10.1]
* 115203800: interleukin-1 beta-like [K04519]
* 115203817: mitogen-activated protein kinase kinase kinase 3-like [K04421; EC 2.7.11.25]
* 115203864: mitogen-activated protein kinase 8 interacting protein 1 [K04434]
* 115203895: MADS-box transcription enhancer factor 2C [K04454]
* fgfr1b (115203912): fibroblast growth factor receptor 1-A-like isoform X1 [K04362; EC 2.7.10.1]
* 115203941: tumor necrosis factor receptor superfamily member 16-like [K02583]
* 115203961: TNF receptor-associated factor 2 [K03173; EC 2.3.2.27]
* cacna1bb (115203982): voltage-dependent calcium channel N type alpha-1B [K04849]
* 115204025: C-crk adapter molecule crk [K04438]
* 115204034: ephrin-A5-like isoform X1 [K05462]
* 115204052: TNF receptor-associated factor 2 [K03173; EC 2.3.2.27]
* 115204162: cAMP-dependent protein kinase catalytic subunit alpha isoform X1 [K04345; EC 2.7.11.11]
* 115204303: ribosomal protein S6 kinase alpha-4-like [K16510; EC 2.7.11.1]
* 115204365: transforming growth factor beta-1 proprotein isoform X1 [K13375]
* 115204387: ribosomal protein S6 kinase alpha-3-like isoform X1 [K04373; EC 2.7.11.1]
* ppp3ca (115204432): serine/threonine-protein phosphatase 2B catalytic subunit [K04348; EC 3.1.3.16]
* rasgrp2 (115204444): RAS guanyl-releasing protein 2 [K12361]
* 115204493: mitogen-activated protein kinase kinase kinase kinase 2-like isoform X1 [K04414; EC 2.7.11.1]
* 115204516: macrophage colony-stimulating factor 1 receptor 1-like isoform X1 [K05090; EC 2.7.10.1]
* 115204521: vascular endothelial growth factor C/D [K05449]
* 115204538: mitogen-activated protein kinase 9-like [K04440; EC 2.7.11.24]
* 115204542: RAC-beta serine/threonine-protein kinase-like isoform X1 [K04456; EC 2.7.11.1]
* 115204586: serine/threonine-protein kinase TAO1-like [K04429; EC 2.7.11.1]
* 115205003: voltage-dependent calcium channel T type alpha-1I [K04856]
* 115205100: Rap guanine nucleotide exchange factor 2 [K08018]
* 115205109: platelet derived growth factor C/D [K05450]
* egf (115205115): pro-epidermal growth factor [K04357]
* 115205143: fibroblast growth factor 18-like isoform X1 [K04358]
* fgf2 (115205150): fibroblast growth factor 2 [K18497]
* 115205263: vascular endothelial growth factor receptor kdr-like [K05096; EC 2.7.10.1]
* 115205281: Ras-related C3 botulinum toxin substrate 1 [K04392]
* 115205302: voltage-dependent calcium channel gamma-5 [K04870]
* 115205318: nuclear factor NF-kappa-B p105 subunit [K02580]
* 115205322: protein kinase C alpha type-like isoform X1 [K02677; EC 2.7.11.13]
* 115205341: fibroblast growth factor 18-like isoform X1 [K04358]
* 115205390: macrophage colony-stimulating factor 1 receptor 1-like isoform X1 [K05090; EC 2.7.10.1]
* 115205391: platelet-derived growth factor receptor beta-like isoform X1 [K05089; EC 2.7.10.1]
* 115205462: mitogen-activated protein kinase kinase kinase kinase 4-like isoform X1 [K04407; EC 2.7.11.1]
* casp3b (115205518): caspase 3 [K02187; EC 3.4.22.56]
* fgf20b (115205539): fibroblast growth factor 20-like [K04358]
* 115205560: serine/threonine-protein phosphatase 2B catalytic subunit [K04348; EC 3.1.3.16]
* 115205573: transforming growth factor beta-2 proprotein-like isoform X1 [K13376]
* 115205624: voltage-dependent calcium channel gamma-1 [K04866]
* 115205628: voltage-dependent calcium channel gamma-4 [K04869]
* 115205790: dual specificity protein phosphatase 1 [K21278; EC 3.1.3.16, 3.1.3.48]
* 115205813: interleukin-1 receptor accessory protein-like [K04723]
* map3k10 (115205926): mitogen-activated protein kinase kinase kinase 10-like [K04418; EC 2.7.11.25]
* 115205933: transcription factor RelB [K09253]
* 115205948: protein phosphatase 1A [K04457; EC 3.1.3.16]
* 115206046: C-crk adapter molecule crk [K04438]
* 115206146: guanine nucleotide-binding protein G(I)/G(S)/G(O) subunit gamma-12 [K04347]
* 115206149: Ras GTPase-activating protein 2 [K08053]
* 115206170: histone-lysine N-methyltransferase MECOM isoform X1 [K04462; EC 2.1.1.367]
* 115206247: serine/threonine-protein kinase PAK 1-like [K04409; EC 2.7.11.1]
* taok1a (115206362): serine/threonine-protein kinase TAO1-like [K04429; EC 2.7.11.1]
* 115206388: heat shock cognate 70 kDa protein [K03283]
* nf1a (115206483): neurofibromin 1 [K08052]
* nlk2 (115206491): serine/threonine-protein kinase NLK-like [K04468; EC 2.7.11.24]
* 115206563: RAC-beta serine/threonine-protein kinase [K04456; EC 2.7.11.1]
* 115206602: platelet derived growth factor C/D [K05450]
* arrb1 (115206683): beta-arrestin [K04439]
* 115206689: serine/threonine-protein phosphatase 5 [K04460; EC 3.1.3.16]
* tgfb1a (115206692): transforming growth factor beta-1 proprotein-like [K13375]
* map3k12 (115207319): mitogen-activated protein kinase kinase kinase 12 [K04423; EC 2.7.11.25]
* 115207356: mitogen-activated protein kinase 14A-like isoform X1 [K04441; EC 2.7.11.24]
* 115207403: platelet-derived growth factor subunit A-like [K04359]
* 115207427: nerve growth factor, beta [K02582]
* 115207441: Ras-related protein Rap-1A [K04353]
* 115207472: ephrin type-A receptor 2-like isoform X1 [K05103; EC 2.7.10.1]
* 115207482: voltage-dependent calcium channel alpha-2/delta-2 [K04859]
* 115207531: dual specificity mitogen-activated protein kinase kinase 6-like [K04433; EC 2.7.12.2]
* 115207630: MAP kinase-activated protein kinase 3-like [K04444; EC 2.7.11.1]
* 115207704: GTPase KRas [K07827]
* 115207759: ETS domain-containing protein Elk-4 [K04376]
* 115207844: receptor tyrosine-protein kinase erbB-3-like isoform X1 [K05084; EC 2.7.10.1]
* 115207865: MAP kinase-activated protein kinase 2-like isoform X1 [K04444; EC 2.7.11.1]
* 115208000: nuclear receptor subfamily 4 group A member 1 [K04465]
* 115208075: transforming growth factor, alpha [K08774]
* 115208130: macrophage colony-stimulating factor 1 [K05453]
* 115208150: voltage-dependent calcium channel L type alpha-1S [K04857]
* 115208209: voltage-dependent calcium channel alpha-2/delta-3 [K04860]
* cacna1da (115208210): voltage-dependent calcium channel L type alpha-1D [K04851]
* cacna2d2b (115208238): voltage-dependent calcium channel alpha-2/delta-2 [K04859]
* mych (115208402): Myc proto-oncogene protein [K04377]
* 115208480: serum response factor [K04378]
* sos1 (115208487): son of sevenless homolog 1 isoform X1 [K03099]
* map4k3a (115208488): mitogen-activated protein kinase kinase kinase kinase 3-like isoform X1 [K04406; EC 2.7.11.1]
* 115208572: serine/threonine-protein phosphatase 2B regulatory subunit [K06268]
* 115208587: RAC-gamma serine/threonine-protein kinase-like [K04456; EC 2.7.11.1]
* 115208596: voltage-dependent calcium channel gamma-1 [K04866]
* 115208597: voltage-dependent calcium channel gamma-4 [K04869]
* 115208598: voltage-dependent calcium channel gamma-5 [K04870]
* 115208609: protein kinase C alpha type isoform X1 [K02677; EC 2.7.11.13]
* 115208641: Ras-related C3 botulinum toxin substrate 3 [K07861]
* 115208730: dual specificity mitogen-activated protein kinase kinase 7-like isoform X1 [K04431; EC 2.7.12.2]

Compounds on the reference map, across all species
Calcium cation; Diacylglycerol; Lipopolysaccharide; 3',5'-Cyclic AMP; D-myo-Inositol 1,4,5-trisphosphate

Related pathways
* Phosphatidylinositol signaling system; Cell cycle; p53 signaling pathway; Apoptosis; Wnt signaling pathway
